# Homologous recombination - Rhizobium phaseoli
KEGG pathway rpha03440
Organism: Rhizobium phaseoli (Prokaryotes > Bacteria > Alphaproteobacteria > Rhizobium)
Derived from the reference map by orthology, which does not show that the pathway is active here.
Class: Genetic Information Processing > Replication and repair

## Genes
- recJ (AMC79_CH02009): single-stranded-DNA-specific exonuclease [K07462; EC 3.1.-.-]
- ssb (AMC79_CH02233): single-stranded DNA-binding protein Ssb [K03111]
- recF (AMC79_CH00182): DNA replication and repair protein RecF [K03629]
- recO (AMC79_CH01420): DNA repair protein RecO [K03584]
- recR (AMC79_CH00163): recombination protein RecR [K06187]
- recA (AMC79_CH02450): recombinase A [K03553]
- polA (AMC79_CH00195): DNA polymerase I [K02335; EC 2.7.7.7]
- ruvA (AMC79_CH03644): holliday junction ATP-dependent DNA helicase RuvA [K03550]
- ruvB (AMC79_CH03645): holliday junction ATP-dependent DNA helicase RuvB [K03551; EC 5.6.2.4]
- ruvC (AMC79_CH03641): crossover junction endodeoxyribonuclease RuvC [K01159; EC 3.1.21.10]
- recG (AMC79_CH02217): ATP-dependent DNA helicase RecG [K03655; EC 5.6.2.4]
- AMC79_PD00122: HTH domain-containing protein [K03655; EC 5.6.2.4]
- dnaE1 (AMC79_CH01659): DNA polymerase III subunit alpha [K02337; EC 2.7.7.7]
- dnaN (AMC79_CH00359): DNA polymerase III subunit beta [K02338; EC 2.7.7.7]
- dnaX (AMC79_CH00166): DNA polymerase III subunit gamma/tau [K02343; EC 2.7.7.7]
- AMC79_CH04342: DNA polymerase III delta subunit protein [K02340; EC 2.7.7.7]
- holB (AMC79_CH02293): DNA polymerase III delta' subunit [K02341; EC 2.7.7.7]
- dnaQ (AMC79_CH00005): DNA polymerase III subunit epsilon [K02342; EC 2.7.7.7]
- AMC79_PB00326: DNA polymerase III subunit epsilon protein [K02342; EC 2.7.7.7]
- AMC79_CH02996: exonuclease RNase T/DNA polymerase III protein [K02342; EC 2.7.7.7]
- AMC79_CH01484: DNA polymerase III chi subunit HolC protein [K02339; EC 2.7.7.7]
- priA (AMC79_CH04089): primosomal protein N' [K04066; EC 5.6.2.4]
